Sulfur metabolism in Cimex lectularius

Class: Energy metabolism. Proteins placed by automatic annotation (unreviewed entries).

Other members. Genes: LOC106666178 (A0A8I6RPB4)
